Organism: Lentilactobacillus parafarraginis F0439. Proteins placed by automatic annotation (unreviewed entries).

Sub-pathway: 1,4-dihydroxy-2-naphthoate from chorismate
Step 5 of 7: o-succinylbenzoate--CoA ligase (EC 6.2.1.26). Genes: menE (HMPREF9103_03134, G9ZTP9)
  2-succinylbenzoate + ATP + CoA = 2-succinylbenzoyl-CoA + AMP + diphosphate [RHEA:17009]
Step 6 of 7: 1,4-dihydroxy-2-naphthoyl-CoA synthase (EC 4.1.3.36). Genes: menB (HMPREF9103_03133, G9ZTP8)
  2-succinylbenzoyl-CoA + H(+) = 1,4-dihydroxy-2-naphthoyl-CoA + H2O [RHEA:26562]

Pathway: 1,4-dihydroxy-2-naphthoate biosynthesis (quinol/quinone metabolism) in Lentilactobacillus parafarraginis F0439.
